Dpp6
Organism: Mus musculus (translated from human by orthology)
Evidence: text mining, prediction, high-throughput screens or automatic expansion of pathway diagrams; not curated as such by hand
Identifier: Q9Z218
Protein name: A-type potassium channel modulatory protein DPP6

Text-mined or predicted regulation:
- Hif1a (Hypoxia-inducible factor 1-alpha) regulates transcription of Dpp6 [PAZAR, DoRothEA confidence D; PMID 21447827]
- Transcription factors without a cited paper, each regulates transcription of Dpp6: Ahr, Arnt, Ascl1, Cbx2, Foxa2, Hsf1, Mafb, Mafg, Nfkb2, Nme2, Pax8, Pdx1, Pou4f2, Pou5f1, Relb, Sox11, Znf143 [ReMap, DoRothEA confidence D]; Cebpa, E2f1, Esr1, Ets1, Fos, Foxa1, Gata3, Hnf4a, Runx1, Sox2, Spi1, Stat1 [PAZAR, DoRothEA confidence D]; Ctcf, Znf263 [PAZAR, ReMap, DoRothEA confidence B]; Egr1 [JASPAR, PAZAR, DoRothEA confidence C]; Six2 [ARACNe-GTEx, ReMap, DoRothEA confidence C]; Tfap2c [ARACNe-GTEx, PAZAR, DoRothEA confidence D]